A KEGG organism pathway
Organism: Microcella humidisoli (Prokaryotes > Bacteria > Actinomycetota > Microcella)
Genes are placed on KEGG's reference pathway by orthology. The organism may not use every step.

Reactions:
Thiamin monophosphate => Thiamin diphosphate. ATP + Thiamin monophosphate <=> ADP + Thiamin diphosphate (R00617, EC 2.7.4.16). Catalysed by thiamine-monophosphate kinase: thiL (NNL39_01580).
Thiamin monophosphate => Thiamine. Thiamin monophosphate + H2O <=> Thiamine + Orthophosphate (R02135, EC 3.1.3.100). Catalysed by ribosome biogenesis GTPase / thiamine phosphate phosphatase: rsgA (NNL39_00955).
Thiamin diphosphate => Thiamin monophosphate. Thiamin diphosphate + H2O <=> Thiamin monophosphate + Orthophosphate (R00615, EC 3.6.1.-). Catalysed by ribosome biogenesis GTPase / thiamine phosphate phosphatase: rsgA.
Thiamin diphosphate => Thiamin triphosphate. Thiamin diphosphate + ADP <=> Thiamin triphosphate + AMP (R11319, EC 2.7.4.3). Catalysed by adenylate kinase: NNL39_06705.
D-Glyceraldehyde 3-phosphate + Pyruvate => 1-Deoxy-D-xylulose 5-phosphate. Pyruvate + D-Glyceraldehyde 3-phosphate <=> 1-Deoxy-D-xylulose 5-phosphate + CO2 (R05636, EC 2.2.1.7). Catalysed by 1-deoxy-D-xylulose-5-phosphate synthase: dxs (NNL39_12245).
[Enzyme]-cysteine + L-Cysteine => [Enzyme]-S-sulfanylcysteine. [Enzyme]-cysteine + L-Cysteine <=> [Enzyme]-S-sulfanylcysteine + L-Alanine (R07460, EC 2.8.1.7). Catalysed by cysteine desulfurase: NNL39_09090, NNL39_12670.

Name of this pathway: Thiamine metabolism - Microcella humidisoli
KEGG pathway mhum00730
Class: Metabolism > Metabolism of cofactors and vitamins
